Carbohydrate-active enzymes of one genome, by CAZy family (locus or protein name [GenBank protein]).
Glycoside Hydrolases (GH) in 27 proteins; GlycosylTransferases (GT) in 53 proteins; Carbohydrate Esterases (CE) in 1 proteins; Carbohydrate-Binding Modules (CBM) in 8 proteins

GH3
  Nwat_0903 [ADJ27847.1]
GH13
  Nwat_2902 [ADJ29644.1]
  Nwat_0797 [ADJ27749.1]
  Nwat_1475 [ADJ28384.1]
  Nwat_2279 [ADJ29107.1]
  Nwat_2280 [ADJ29108.1]
GH15
  Nwat_1053 [ADJ27993.1]
  Nwat_1509 [ADJ28414.1]
  Nwat_1982 [ADJ28817.1]
GH23
  Nwat_0762 [ADJ27716.1]
GH23+CBM50+CBM50
  Nwat_3043 [ADJ29765.1]
GH57
  Nwat_2858 [ADJ29609.1]
GH73
  Nwat_2216 [ADJ29048.1]
GH77
  Nwat_0773 [ADJ27727.1]
GH103
  Nwat_0483 [ADJ27448.1]
GH176
  Nwat_1579 [ADJ28469.1]
  Nwat_2917 [ADJ29659.1]
GH186
  Nwat_2610 [ADJ29387.1]
  Nwat_1580 [ADJ28470.1]
GHnc
  Nwat_2052 [ADJ28885.1]
  Nwat_3015 [ADJ29738.1]
  Nwat_1289 [ADJ28215.1]
  Nwat_1456 [ADJ28365.1]
  Nwat_0484 [ADJ27449.1]
GT1
  Nwat_1333 [ADJ28253.1]
GT2
  Nwat_0909 [ADJ27853.1]
  Nwat_0917 [ADJ27861.1]
  Nwat_1120 [ADJ28054.1]
  Nwat_1121 [ADJ28055.1]
  Nwat_1123 [ADJ28057.1]
  Nwat_1846 [ADJ28697.1]
  Nwat_2361 [ADJ29185.1]
  Nwat_2537 [ADJ29326.1]
  Nwat_2609 [ADJ29386.1]
  Nwat_0910 [ADJ27854.1]
GT2+GTnc
  Nwat_0908 [ADJ27852.1]
GT4
  Nwat_1578 [ADJ28468.1]
  Nwat_0654 [ADJ27610.1]
  Nwat_1124 [ADJ28058.1]
  Nwat_3124 [ADJ29841.1]
  Nwat_2506 [ADJ29303.1]
  Nwat_3123 [ADJ29840.1]
  Nwat_0593 [ADJ27551.1]
  Nwat_0655 [ADJ27611.1]
  Nwat_0657 [ADJ27613.1]
  Nwat_1617 [ADJ28502.1]
  Nwat_1769 [ADJ28633.1]
  Nwat_1770 [ADJ28634.1]
  Nwat_1774 [ADJ28638.1]
  Nwat_1776 [ADJ28640.1]
  Nwat_1952 [ADJ28792.1]
  Nwat_2363 [ADJ29187.1]
  Nwat_2380 [ADJ29204.1]
  Nwat_2533 [ADJ29322.1]
  Nwat_2845 [ADJ29596.1]
  Nwat_2977 [ADJ29708.1]
  Nwat_0914 [ADJ27858.1]
  Nwat_2370 [ADJ29194.1]
  Nwat_2531 [ADJ29320.1]
  Nwat_0912 [ADJ27856.1]
GT5
  Nwat_2338 [ADJ29166.1]
  Nwat_0085 [ADJ27065.1]
GT9
  Nwat_2505 [ADJ29302.1]
  Nwat_2513 [ADJ29307.1]
  Nwat_0594 [ADJ27552.1]
GT19
  Nwat_1363 [ADJ28281.1]
GT28
  Nwat_0227 [ADJ27197.1]
GT30
  Nwat_0503 [ADJ27468.1]
GT35
  Nwat_0973 [ADJ27916.1]
GT41
  Nwat_2356 [ADJ29181.1]
GT51
  Nwat_0344 [ADJ27314.1]
GT119
  Nwat_0226 [ADJ27196.1]
GT121
  Nwat_0595 [ADJ27553.1]
  Nwat_1752 [ADJ28617.1]
  Nwat_2840 [ADJ29592.1]
GTnc
  Nwat_1755 [ADJ28620.1]
CE11
  Nwat_0234 [ADJ27204.1]
CBM48+GH13
  Nwat_0771 [ADJ27725.1]
  Nwat_1376 [ADJ28293.1]
  Nwat_1476 [ADJ28385.1]
CBM50
  Nwat_2319 [ADJ29147.1]
  Nwat_3070 [ADJ29789.1]
CBM96
  Nwat_2853 [ADJ29604.1]
CBM96+CBM96
  Nwat_2855 [ADJ29606.1]

Together, these records describe Nitrosococcus watsonii C-113.